# Protein modification > phosphorylation > protein tyrosine phosphatase (PTP) superfamily

Organism: Lotus japonicus
Source: MapMan bin assignment (MapMan store resource 543)

Protein modification > phosphorylation > protein tyrosine phosphatase (PTP) superfamily > classical PTP phosphatase (1):
lotjagi5g1v0282400

Protein modification > phosphorylation > protein tyrosine phosphatase (PTP) superfamily > PTP phosphatase (LMW) (2):
- lotjagi3g1v0479700
- lotjagi6g1v0238200_lc

Protein modification > phosphorylation > protein tyrosine phosphatase (PTP) superfamily > PTP phosphatase (SSU72) (1):
- lotjagi2g1v0191400

Protein modification > phosphorylation > protein tyrosine phosphatase (PTP) superfamily > atypical PTP phosphatase (PFA-DSP) (3):
lotjagi4g1v0009900, lotjagi1g1v0067300, lotjagi1g1v0484900

Identifier: 18.4.24
Parent bin: Protein modification > phosphorylation
Child terms with annotated genes: Protein modification > phosphorylation > protein tyrosine phosphatase (PTP) superfamily > classical PTP phosphatase (1); Protein modification > phosphorylation > protein tyrosine phosphatase (PTP) superfamily > PTP phosphatase (LMW) (2); Protein modification > phosphorylation > protein tyrosine phosphatase (PTP) superfamily > PTP phosphatase (SSU72) (1); Protein modification > phosphorylation > protein tyrosine phosphatase (PTP) superfamily > atypical PTP phosphatase (PFA-DSP) (3)
